Limonene and pinene degradation in Erwinia pyrifoliae (strain DSM 12163 / CIP 106111 / Ep16/96)
Subsystem of Path2Models BMID000000142524, a genome-scale metabolic model of Erwinia pyrifoliae (strain DSM 12163 / CIP 106111 / Ep16/96). It holds 3 reactions and 3 genes.
The model assigns no subsystems; reactions are grouped by the KEGG pathway of their KEGG reaction, so a group may be only a fragment of its pathway. Arrows are two-way because the pipeline did not curate directions.

1. Aldehyde:NAD+ oxidoreductase (MNXR4546_i), EC 1.2.1.3
   H2O + perillyl aldehyde + NAD(+) <-> 2 H(+) + NADH(2-) + perillate  (intracellular)
   Genes: EPYR_01634

2. trans-2-Methyl-5-isopropylhexa-2,5-dienoyl-CoA hydro-lyase (MNXR4971_i), EC 4.2.1.17
   3-Hydroxy-2,6-dimethyl-5-methylene-heptanoyl-CoA <-> trans-2-Methyl-5-isopropylhexa-2,5-dienoyl-CoA + H2O  (intracellular)
   Genes: EPYR_00243 or EPYR_01280

3. cis-2-Methyl-5-isopropylhexa-2,5-dienoyl-CoA hydro-lyase (MNXR1023_i), EC 4.2.1.17
   3-Hydroxy-2,6-dimethyl-5-methylene-heptanoyl-CoA <-> cis-2-Methyl-5-isopropylhexa-2,5-dienoyl-CoA + H2O  (intracellular)
   Genes: EPYR_00243 or EPYR_01280

Genes: EPYR_01634, EPYR_00243, EPYR_01280